EMBL GEMs Mailhella massiliensis Marseille P3199: Murein Biosynthesis
Organism: Mailhella massiliensis Marseille P3199
11 reactions and 6 genes.
The model file names no subsystems; reactions are grouped by the subsystem or pathway that their identifiers have in BiGG, VMH, KEGG or MetaCyc, so a group may be only a fragment of its pathway.

1. Murein D,D-carboxypeptidase (murein5p3p) (periplasm), EC 3.4.16.4
   H2O + Two linked disacharide pentapeptide and tripeptide murein units (uncrosslinked, middle of chain) -> D-Alanine + Two linked disacharide tetrapeptide and tripeptide murein units (uncrosslinked, middle of chain)  (periplasm)
   Genes: WP_083717148.1

2. Murein polymerizing transglycosylase
   2 Undecaprenyl-diphospho-N-acetylmuramoyl-(N-acetylglucosamine)-L-ala-D-glu-meso-2,6-diaminopimeloyl-D-ala-D-ala [cytosol] -> 2 H+ [cytosol] + 2 Undecaprenyl diphosphate [cytosol] + Two linked disacharide pentapeptide murein units (uncrosslinked, middle of chain) [periplasm]
   Genes: WP_083717063.1 or WP_083717280.1 or WP_083717316.1 or (WP_077073868.1 and WP_083717063.1)

3. Murein crosslinking transpeptidase 1A:(A2pm->D-ala) (periplasm)
   Two linked disacharide pentapeptide murein units (uncrosslinked, middle of chain) -> D-Alanine + Two disacharide linked murein units, pentapeptide crosslinked tetrapeptide (A2pm->D-ala) (middle of chain)  (periplasm)
   Genes: WP_077072951.1

4. Murein D,D-carboxypeptidase (murein5px4p) (periplasm), EC 3.4.16.4
   H2O + Two disacharide linked murein units, pentapeptide crosslinked tetrapeptide (A2pm->D-ala) (middle of chain) -> D-Alanine + Two disacharide linked murein units, tetrapeptide corsslinked tetrapeptide (A2pm->D-ala) (middle of chain)  (periplasm)
   Genes: WP_083717148.1

5. Murein crosslinking transpeptidase 1B:(A2pm->A2pm) (periplasm)
   Two linked disacharide pentapeptide murein units (uncrosslinked, middle of chain) -> D-Alanyl-D-alanine + Two disacharide linked murein units, pentapeptide corsslinked tripeptide (A2pm->A2pm) (middle of chain)  (periplasm)
   Genes: WP_077072951.1

6. Murein L,D-carboxypeptidase (murein5px3p) (periplasm), EC 3.4.17.13
   H2O + Two disacharide linked murein units, pentapeptide corsslinked tripeptide (A2pm->A2pm) (middle of chain) -> D-Alanyl-D-alanine + Two disacharide linked murein units, tripeptide crosslinked tripeptide (A2pm->A2pm) (middle of chain)  (periplasm)

7. Murein D,D-carboxypeptidase (murein5p5p) (periplasm), EC 3.4.16.4
   H2O + Two linked disacharide pentapeptide murein units (uncrosslinked, middle of chain) -> D-Alanine + Two linked disacharide pentapeptide and tetrapeptide murein units (uncrosslinked, middle of chain)  (periplasm)
   Genes: WP_083717148.1

8. Murein D,D-carboxypeptidase (murein5p4p) (periplasm), EC 3.4.16.4
   H2O + Two linked disacharide pentapeptide and tetrapeptide murein units (uncrosslinked, middle of chain) -> D-Alanine + Two linked disacharide tetrapeptide murein units (uncrosslinked, middle of chain)  (periplasm)
   Genes: WP_083717148.1

9. Murein polymerizing transglycosylase 2 (three linked units)
   Undecaprenyl-diphospho-N-acetylmuramoyl-(N-acetylglucosamine)-L-ala-D-glu-meso-2,6-diaminopimeloyl-D-ala-D-ala [cytosol] + Two linked disacharide pentapeptide murein units (uncrosslinked, middle of chain) [periplasm] -> H+ [cytosol] + Undecaprenyl diphosphate [cytosol] + Three linked disacharide pentapeptide murein units (uncrosslinked, middle of chain) [periplasm]
   Genes: WP_083717063.1 or (WP_077073868.1 and WP_083717063.1)

10. Murein crosslinking transpeptidase 1A:(A2pm->D-ala) (periplasm)
   Three linked disacharide pentapeptide murein units (uncrosslinked, middle of chain) -> 2 D-Alanine + Three disacharide linked murein units (pentapeptide crosslinked tetrapeptide (A2pm->D-ala) tetrapeptide corsslinked tetrapeptide (A2pm->D-ala)) (middle of chain)  (periplasm)
   Genes: WP_077072951.1

11. Murein D,D-carboxypeptidase (murein5px4px4p) (periplasm), EC 3.4.16.4
   H2O + Three disacharide linked murein units (pentapeptide crosslinked tetrapeptide (A2pm->D-ala) tetrapeptide corsslinked tetrapeptide (A2pm->D-ala)) (middle of chain) -> D-Alanine + Three disacharide linked murein units (tetrapeptide crosslinked tetrapeptide (A2pm->D-ala) & tetrapeptide corsslinked tetrapeptide (A2pm->D-ala)) (middle of chain)  (periplasm)
   Genes: WP_083717148.1